A KEGG organism pathway
Organism: Sulfurimonas lithotrophica (Prokaryotes > Bacteria > Campylobacterota > Sulfurimonas)
Genes are placed on KEGG's reference pathway by orthology. The organism may not use every step.

## Genes
- FJR48_08520: DEAD/DEAH box helicase [K03723; EC 5.6.2.4]
- uvrA (FJR48_06285): excinuclease ABC subunit UvrA [K03701]
- uvrB (FJR48_09520): excinuclease ABC subunit UvrB [K03702]
- uvrB (FJR48_11975): excinuclease ABC subunit UvrB [K03702]
- uvrB (FJR48_12050): excinuclease ABC subunit UvrB [K03702]
- uvrC (FJR48_09120): excinuclease ABC subunit UvrC [K03703]
- FJR48_02970: AAA family ATPase [K03657; EC 5.6.2.4]
- FJR48_08005: ATP-dependent helicase [K03657; EC 5.6.2.4]
- ligA (FJR48_04575): NAD-dependent DNA ligase LigA [K01972; EC 6.5.1.2]

The pathway described above: Nucleotide excision repair - Sulfurimonas lithotrophica
KEGG pathway sulg03420
Class: Genetic Information Processing > Replication and repair

Nucleotide excision repair (NER) is a mechanism to recognize and repair bulky DNA damage caused by compounds, environmental carcinogens, and exposure to UV-light. In humans hereditary defects in the NER pathway are linked to at least three diseases: xeroderma pigmentosum (XP), Cockayne syndrome (CS), and trichothiodystrophy (TTD). The repair of damaged DNA involves at least 30 polypeptides within two different sub-pathways of NER known as transcription-coupled repair (TCR-NER) and global genome repair (GGR-NER). TCR refers to the expedited repair of lesions located in the actively transcribed strand of genes by RNA polymerase II (RNAP II). In GGR-NER the first step of damage recognition involves XPC-hHR23B complex together with XPE complex (in prokaryotes, uvrAB complex). The following steps of GGR-NER and TCR-NER are similar.
